A KEGG organism pathway
Organism: Pyricularia pennisetigena (Eukaryotes > Fungi > Ascomycetes > Sordariomycetes)
The steps and any description are KEGG's general ones. This genome's genes are matched to them by orthology.

Genes
- PpBr36_08535: hypothetical protein [K01207; EC 3.2.1.52]

Name of this pathway: beta-Lactam resistance - Pyricularia pennisetigena
KEGG pathway ppei01501
Class: Human Diseases > Drug resistance: antimicrobial
